Valine, leucine and isoleucine degradation - Rickettsia monacensis
KEGG pathway rmc00280
Organism: Rickettsia monacensis (Prokaryotes > Bacteria > Alphaproteobacteria > Rickettsia)
Projected from a reference pathway through KEGG orthologs, so not all of it need apply to this organism.
Class: Metabolism > Amino acid metabolism

Reactions:
L-Leucine <=> 4-Methyl-2-oxopentanoate. L-Leucine + 2-Oxoglutarate <=> 4-Methyl-2-oxopentanoate + L-Glutamate (R01090, EC 2.6.1.42). Catalysed by branched-chain amino acid aminotransferase: ilvE (RMONA_05175).
Enzyme N6-(dihydrolipoyl)lysine => Enzyme N6-(lipoyl)lysine. Enzyme N6-(dihydrolipoyl)lysine + NAD+ <=> Enzyme N6-(lipoyl)lysine + NADH + H+ (R07618, EC 1.8.1.4). Catalysed by dihydrolipoyl dehydrogenase: lpd3 (RMONA_04915), lpd (RMONA_01070).
Propanoyl-CoA => (S)-Methylmalonyl-CoA. ATP + Propanoyl-CoA + HCO3- <=> ADP + Orthophosphate + (S)-Methylmalonyl-CoA (R01859, EC 6.4.1.3). Catalysed by propionyl-CoA carboxylase alpha subunit: accA1 (RMONA_04465); propionyl-CoA carboxylase beta subunit: accD5 (RMONA_04460).
Acetyl-CoA <=> Acetoacetyl-CoA. 2 Acetyl-CoA <=> CoA + Acetoacetyl-CoA (R00238, EC 2.3.1.9). Catalysed by acetyl-CoA C-acetyltransferase: phbA (RMONA_03085).
Acetoacetate <=> Acetoacetyl-CoA. Succinyl-CoA + Acetoacetate <=> Succinate + Acetoacetyl-CoA (R00410, EC 2.8.3.5). Catalysed by 3-oxoacid CoA-transferase subunit A: scoA (RMONA_08285); 3-oxoacid CoA-transferase subunit B: scoB (RMONA_08290).
L-Valine <=> 3-Methyl-2-oxobutanoic acid. L-Valine + 2-Oxoglutarate <=> 3-Methyl-2-oxobutanoic acid + L-Glutamate (R01214, EC 2.6.1.42). Catalysed by branched-chain amino acid aminotransferase: ilvE.
L-Isoleucine <=> (S)-3-Methyl-2-oxopentanoic acid. L-Isoleucine + 2-Oxoglutarate <=> (S)-3-Methyl-2-oxopentanoic acid + L-Glutamate (R02199, EC 2.6.1.42). Catalysed by branched-chain amino acid aminotransferase: ilvE.
